Organism: Haladaptatus litoreus. Proteins placed by automatic annotation (unreviewed entries).

Member: trehalose-phosphatase (EC 3.1.3.12). Genes: SAMN05421858_0247 (A0A1N6V8B8)
  alpha,alpha-trehalose 6-phosphate + H2O = alpha,alpha-trehalose + phosphate [RHEA:23420]

Pathway: trehalose biosynthesis (glycan biosynthesis) in Haladaptatus litoreus.
